# Adenylate cyclase bound to G(s) subunit alpha

Organism: Bos taurus
Cofactors: Guanosine triphosphate, Magnesium

## Reactions catalysed
Adenosine triphosphate => cAMP + Pyrophosphate

## Reactions it takes part in
Adenylate cyclase type 2 + Guanine nucleotide-binding protein alpha => Adenylate cyclase bound to G(s) subunit alpha

## Subunits
Adenylate cyclase type 7 (ADCY7, UniProt O02856), EC 4.6.1.1. This is a membrane-bound, calcium-inhibitable adenylyl cyclase.
Guanine nucleotide-binding protein G(s) subunit alpha isoforms short (GNAS, UniProt Q3SZE7). Guanine nucleotide-binding proteins (G proteins) function as transducers in numerous signaling pathways controlled by G protein-coupled receptors (GPCRs). Signaling involves the activation of adenylyl cyclases, resulting in increased levels of the signaling molecule cAMP (PubMed:2022671, PubMed:9395396, PubMed:11087399, PubMed:15591060, PubMed:16766715, PubMed:19243146). GNAS functions downstream of several GPCRs, including beta-adrenergic receptors. Stimulates the Ras signaling pathway via RAPGEF2 (By similarity).